MapMan bin: Amino acid metabolism > biosynthesis > serine family
Species: Marchantia polymorpha
Database: MapMan bin assignment (PLAZA 5.0)
Identifier: 4.1.4
Parent bin: Amino acid metabolism > biosynthesis
Child terms with annotated genes: Amino acid metabolism > biosynthesis > serine family > non-photorespiratory serine (3); Amino acid metabolism > biosynthesis > serine family > cysteine (4); Amino acid metabolism > biosynthesis > serine family > glycine (2)

Amino acid metabolism > biosynthesis > serine family > non-photorespiratory serine (3):
- Mapoly0033s0118
- Mapoly0023s0019
- Mapoly0030s0029

Amino acid metabolism > biosynthesis > serine family > cysteine (4):
- Mapoly0008s0245
- Mapoly0010s0095
- Mapoly0029s0059
- Mapoly0076s0098

Amino acid metabolism > biosynthesis > serine family > glycine (2):
Mapoly0011s0165, Mapoly0096s0018
